# Protein export - Erwinia sp. E602
KEGG pathway erwe03060
Organism: Erwinia sp. E602 (Prokaryotes > Bacteria > Enterobacteria > Erwinia)
Projected from a reference pathway through KEGG orthologs, so not all of it need apply to this organism.
Class: Genetic Information Processing > Folding, sorting and degradation

The protein export is the active transport of proteins from the cytoplasm to the exterior of the cell, or to the periplasmic compartment in Gram-negative bacteria. The sec dependent pathway is the general protein export system that transports newly synthesized proteins into or across the cell membrane. The translocation channel is formed from a conserved trimeric membrane protein complex, called the Sec61/SecY complex. The twin-arginine translocation (Tat) pathway is another protein transport system that transports folded proteins in bacteria, archaea, and chloroplasts. Many Tat systems comprise three functionally different membrane proteins, TatA, TatB, and TatC, but TatA and TatE seem to have overlapping functions, with TatA having by far the more important role.

Genes:
* secY (GKQ23_03185): (GenBank) preprotein translocase subunit SecY [K03076]
* secE (GKQ23_22200): (GenBank) preprotein translocase subunit SecE [K03073]
* secG (GKQ23_03835): (GenBank) preprotein translocase subunit SecG [K03075]
* secD (GKQ23_18730): (GenBank) protein translocase subunit SecD [K03072]
* secF (GKQ23_18725): (GenBank) protein translocase subunit SecF [K03074]
* yajC (GKQ23_18735): (GenBank) preprotein translocase subunit YajC [K03210]
* yidC (GKQ23_23680): (GenBank) membrane protein insertase YidC [K03217]
* secA (GKQ23_19945): (GenBank) preprotein translocase subunit SecA [K03070; EC 7.4.2.8]
* secB (GKQ23_22965): (GenBank) protein-export chaperone SecB [K03071]
* secM (GKQ23_19950): (GenBank) secA regulator SecM [K13301]
* GKQ23_06220: signal recognition particle protein [K03106; EC 3.6.5.4]
* ffs (GKQ23_18495): (GenBank) signal recognition particle sRNA small type [K01983]
* ftsY (GKQ23_02565): (GenBank) signal recognition particle-docking protein FtsY [K03110]
* tatA (GKQ23_22335): (GenBank) twin-arginine translocase TatA/TatE family subunit [K03116]
* tatB (GKQ23_22330): (GenBank) Sec-independent protein translocase subunit TatB [K03117]
* tatC (GKQ23_22325): (GenBank) Sec-independent protein translocase subunit TatC [K03118]
* tatE (GKQ23_17640): (GenBank) twin-arginine translocase subunit TatE [K03425]
* lepB (GKQ23_06810): (GenBank) signal peptidase I [K03100; EC 3.4.21.89]
* GKQ23_20200: lipoprotein signal peptidase [K03101; EC 3.4.23.36]
